One subsystem of ihGlycopastoris (YeastsModels), a genome-scale metabolic model of Komagataella phaffii GS115: 11 reactions and 10 genes.

reaction | equation | compartment | EC | gene rule | PMID
2,3-Dihydroxy-3-methylbutanoate:NADP+ oxidoreductase (isomerizing) | H+_H + 2-Acetolactate_C5H8O4 + NADPH_C21H30N7O17P3 => NADP+_C21H28N7O17P3 + 2,3-Dihydroxy-3-methylbutanoate_C5H10O4 | mitochondrion | - | PAS_chr1-1_0432 | -
2,3-Dihydroxy-3-methylbutanoate hydro-lyase | 2,3-Dihydroxy-3-methylbutanoate_C5H10O4 => H2O_H2O + 3-Methyl-2-oxobutanoic acid_C5H8O3 | mitochondrion | - | PAS_chr1-4_0458 | -
5,10-Methylenetetrahydrofolate:3-methyl-2-oxobutanoate | H2O_H2O + 3-Methyl-2-oxobutanoic acid_C5H8O3 + 5,10-Methylenetetrahydrofolate_C20H23N7O6 => Tetrahydrofolate_C19H23N7O6 + 2-Dehydropantoate_C6H10O4 | cytosol | - | PAS_chr3_1012 | -
(R)-Pantoate:NADP+ 2-oxidoreductase | H+_H + NADPH_C21H30N7O17P3 + 2-Dehydropantoate_C6H10O4 => NADP+_C21H28N7O17P3 + (R)-Pantoate_C6H12O4 | cytosol | - | PAS_chr4_0968 | -
ATP:pantothenate 4'-phosphotransferase | ATP_C10H16N5O13P3 + Pantothenate_C9H17NO5 => ADP_C10H15N5O10P2 + D-4'-Phosphopantothenate_C9H18NO8P | cytosol | - | PAS_chr1-1_0324 | -
(R)-4'-Phosphopantothenate:L-cysteine ligase | ATP_C10H16N5O13P3 + L-Cysteine_C3H7NO2S + D-4'-Phosphopantothenate_C9H18NO8P => Diphosphate_H4O7P2 + AMP_C10H14N5O7P + (R)-4'-Phosphopantothenoyl-L-cysteine_C12H23N2O9PS | cytosol | - | PAS_chr2-2_0204 | -
N-[(R)-4'-Phosphopantothenoyl]-L-cysteine carboxy-lyase | (R)-4'-Phosphopantothenoyl-L-cysteine_C12H23N2O9PS => CO2_CO2 + Pantetheine 4'-phosphate_C11H23N2O7PS | cytosol | - | (PAS_chr2-1_0871) or (PAS_chr3_1031) | -
Dephospho-CoA nucleotidohydrolase | ATP_C10H16N5O13P3 + Pantetheine 4'-phosphate_C11H23N2O7PS => Diphosphate_H4O7P2 + Dephospho-CoA_C21H35N7O13P2S | cytosol | - | - | -
ATP:dephospho-CoA 3'-phosphotransferase | ATP_C10H16N5O13P3 + Dephospho-CoA_C21H35N7O13P2S => ADP_C10H15N5O10P2 + CoA_C21H36N7O16P3S | cytosol | - | PAS_chr4_0477 | -
CoA:apo-[acyl-carrier-protein] pantetheinephosphotransferase | CoA_C21H36N7O16P3S + Apo-[acyl-carrier-protein] => Adenosine 3',5'-bisphosphate_C10H15N5O10P2 + Acyl-carrier protein_HSR | cytosol | - | PAS_chr1-3_0190 | -
[Acyl-carrier-protein] 4'-pantetheine-phosphohydrolase | H2O_H2O + Acyl-carrier protein_HSR => Pantetheine 4'-phosphate_C11H23N2O7PS + Apo-[acyl-carrier-protein] | cytosol | - | - | -

Genes: PAS_chr4_0968, PAS_chr1-1_0432, PAS_chr3_1012, PAS_chr4_0477, PAS_chr1-1_0324, PAS_chr1-3_0190, PAS_chr2-1_0871, PAS_chr3_1031, PAS_chr1-4_0458, PAS_chr2-2_0204

Subsystem: Pantothenate and CoA biosynthesis